S-adenosylmethioninamine biosynthesis in Operophtera brumata

Class: Amine and polyamine biosynthesis. Proteins placed by automatic annotation (unreviewed entries).

Sub-pathway: S-adenosylmethioninamine from S-adenosyl-L-methionine
Step 1 of 1: adenosylmethionine decarboxylase (EC 4.1.1.50). Genes: OBRU01_06669 (A0A0L7LLK8)
  S-adenosyl-L-methionine + H(+) = S-adenosyl 3-(methylsulfanyl)propylamine + CO2 [RHEA:15981]
